One subsystem of AGORA2 Corynebacterium mastitidis DSM 44356, a genome-scale metabolic model of Corynebacterium mastitidis DSM 44356, version 2.01: 3 reactions and 3 genes.

reaction | equation | compartment | EC | gene rule | PMID
Superoxide Dismutase | 2 H+ + 2 superoxide => Hydrogen peroxide + O2 | cytosol | 1.15.1.1 | B140_RS0102465 | -
hydrogen peroxide reductase (thioredoxin) | Hydrogen peroxide + Reduced thioredoxin => 2 H2O + Oxidized thioredoxin | cytosol | 1.11.1.7 | trxA [B140_RS0104090] or trxA [B140_RS0104385] | -
Hydrogen-Peroxide:Hydrogen-Peroxide Oxidoreductase Ec:1.11.1.6 | 2 Hydrogen peroxide => 2 H2O + O2 | cytosol | 1.11.1.6 | B140_RS0105120 | -

Subsystem: ROS detoxification